Organism: Salpingoeca rosetta. Proteins placed by automatic annotation (unreviewed entries).

Sub-pathway: S-adenosyl-L-methionine from L-methionine
Step 1 of 1: methionine adenosyltransferase (EC 2.5.1.6). Genes: PTSG_09638 (F2ULK1)
  L-methionine + ATP + H2O = S-adenosyl-L-methionine + phosphate + diphosphate [RHEA:21080]

Pathway: S-adenosyl-L-methionine biosynthesis (amino-acid biosynthesis) in Salpingoeca rosetta.
